MapMan bin: Multi-process regulation > ROP-GTPase regulatory system > interactive protein kinase of ROP-GTPase activity (RBK/RRK)
Species: Lotus japonicus
Database: MapMan bin assignment (MapMan store resource 543)
Identifier: 27.5.7
Parent bin: Multi-process regulation > ROP-GTPase regulatory system

Genes assigned to this bin (10):
lotjagi1g1v0732200, lotjagi6g1v0303700, lotjagi4g1v0296300, lotjagi4g1v0302400, lotjagi5g1v0260300, lotjagi1g1v0776100, lotjagi6g1v0241400, lotjagi2g1v0328300, lotjagi4g1v0173900, lotjagi5g1v0218100
